Cell Envelope Biosynthesis in Bartonella tribocorum CIP 105476
Subsystem of EMBL GEMs Bartonella tribocorum CIP 105476, a genome-scale metabolic model of Bartonella tribocorum CIP 105476. It holds 91 reactions and 26 genes.
The model file names no subsystems; reactions are grouped by the subsystem or pathway that their identifiers have in BiGG, VMH, KEGG or MetaCyc, so a group may be only a fragment of its pathway.

- Acetoacetyl-ACP + H+ + NADPH ⇌ (3R)-3-Hydroxyacyl-[acyl-carrier protein] + NADP+ in the cytosol. 3-oxoacyl-[acyl-carrier-protein] reductase (n-C4:0) (EC 1.1.1.100), encoded by WP_012231340.1 or WP_038473425.1.
- (3R)-3-Hydroxyacyl-[acyl-carrier protein] → But-2-enoyl-[acyl-carrier protein] + H2O in the cytosol. 3-hydroxyacyl-[acyl-carrier-protein] dehydratase (n-C4:0) (EC 4.2.1.58), encoded by WP_012230477.1 or WP_012231508.1.
- But-2-enoyl-[acyl-carrier protein] + H+ + NADH → Butyryl-ACP (n-C4:0ACP) + NAD+ in the cytosol. Enoyl-[acyl-carrier-protein] reductase (NADH) (n-C4:0) (EC 2.3.1.-), encoded by WP_012230475.1 or WP_012231185.1.
- Butyryl-ACP (n-C4:0ACP) + H+ + Malonyl-[acyl-carrier protein] → 3-Oxohexanoyl-[acyl-carrier protein] + Acyl carrier protein + CO2 in the cytosol. 3-oxoacyl-[acyl-carrier-protein] synthase (n-C6:0) (EC 2.3.1.86), encoded by WP_012230476.1 or WP_012231343.1 or WP_012231855.1.
- 3-Oxohexanoyl-[acyl-carrier protein] + H+ + NADPH ⇌ (R)-3-Hydroxyhexanoyl-[acyl-carrier protein] + NADP+ in the cytosol. 3-oxoacyl-[acyl-carrier-protein] reductase (n-C6:0) (EC 2.3.1.86), encoded by WP_012231340.1 or WP_038473425.1.
- (R)-3-Hydroxyhexanoyl-[acyl-carrier protein] → H2O + Trans-Hex-2-enoyl-[acyl-carrier protein] in the cytosol. 3-hydroxyacyl-[acyl-carrier-protein] dehydratase (n-C6:0) (EC 4.2.1.59), encoded by WP_012230477.1 or WP_012231508.1.
- H+ + NADH + Trans-Hex-2-enoyl-[acyl-carrier protein] → Hexanoyl-ACP (n-C6:0ACP) + NAD+ in the cytosol. Enoyl-[acyl-carrier-protein] reductase (NADH) (n-C6:0) (EC 2.3.1.-), encoded by WP_012230475.1 or WP_012231185.1.
- H+ + Hexanoyl-ACP (n-C6:0ACP) + Malonyl-[acyl-carrier protein] → 3-Oxooctanoyl-[acyl-carrier protein] + Acyl carrier protein + CO2 in the cytosol. 3-oxoacyl-[acyl-carrier-protein] synthase (n-C8:0) (EC 2.3.1.86), encoded by WP_012230476.1 or WP_012231343.1 or WP_012231855.1.
- 3-Oxooctanoyl-[acyl-carrier protein] + H+ + NADPH ⇌ (R)-3-Hydroxyoctanoyl-[acyl-carrier protein] + NADP+ in the cytosol. 3-oxoacyl-[acyl-carrier-protein] reductase (n-C8:0) (EC 2.3.1.86), encoded by WP_012231340.1 or WP_038473425.1.
- (R)-3-Hydroxyoctanoyl-[acyl-carrier protein] → H2O + Trans-Oct-2-enoyl-[acyl-carrier protein] in the cytosol. 3-hydroxyacyl-[acyl-carrier-protein] dehydratase (n-C8:0) (EC 4.2.1.59), encoded by WP_012230477.1 or WP_012231508.1.
- H+ + NADH + Trans-Oct-2-enoyl-[acyl-carrier protein] → NAD+ + Octanoyl-ACP (n-C8:0ACP) in the cytosol. Enoyl-[acyl-carrier-protein] reductase (NADH) (n-C8:0) (EC 2.3.1.-), encoded by WP_012230475.1 or WP_012231185.1.
- H+ + Malonyl-[acyl-carrier protein] + Octanoyl-ACP (n-C8:0ACP) → 3-Oxodecanoyl-[acyl-carrier protein] + Acyl carrier protein + CO2 in the cytosol. 3-oxoacyl-[acyl-carrier-protein] synthase (n-C10:0) (EC 2.3.1.86), encoded by WP_012230476.1 or WP_012231343.1 or WP_012231855.1.
- 3-Oxodecanoyl-[acyl-carrier protein] + H+ + NADPH ⇌ (R)-3-Hydroxydecanoyl-[acyl-carrier protein] + NADP+ in the cytosol. 3-oxoacyl-[acyl-carrier-protein] reductase (n-C10:0) (EC 2.3.1.86), encoded by WP_012231340.1 or WP_038473425.1.
- (R)-3-Hydroxydecanoyl-[acyl-carrier protein] → H2O + Trans-Dec-2-enoyl-[acyl-carrier protein] in the cytosol. 3-hydroxyacyl-[acyl-carrier-protein] dehydratase (n-C10:0) (EC 4.2.1.59), encoded by WP_012230477.1 or WP_012231508.1.
- H+ + NADH + Trans-Dec-2-enoyl-[acyl-carrier protein] → Decanoyl-ACP (n-C10:0ACP) + NAD+ in the cytosol. Enoyl-[acyl-carrier-protein] reductase (NADH) (n-C10:0) (EC 2.3.1.-), encoded by WP_012230475.1 or WP_012231185.1.
- Decanoyl-ACP (n-C10:0ACP) + H+ + Malonyl-[acyl-carrier protein] → 3-Oxododecanoyl-[acyl-carrier protein] + Acyl carrier protein + CO2 in the cytosol. 3-oxoacyl-[acyl-carrier-protein] synthase (n-C12:0) (EC 2.3.1.86), encoded by WP_012230476.1 or WP_012231343.1 or WP_012231855.1.
- 3-Oxododecanoyl-[acyl-carrier protein] + H+ + NADPH ⇌ (R)-3-Hydroxydodecanoyl-[acyl-carrier protein] + NADP+ in the cytosol. 3-oxoacyl-[acyl-carrier-protein] reductase (n-C12:0) (EC 2.3.1.86), encoded by WP_012231340.1 or WP_038473425.1.
- (R)-3-Hydroxydodecanoyl-[acyl-carrier protein] → H2O + Trans-Dodec-2-enoyl-[acyl-carrier protein] in the cytosol. 3-hydroxyacyl-[acyl-carrier-protein] dehydratase (n-C12:0) (EC 4.2.1.59), encoded by WP_012230477.1 or WP_012231508.1.
- H+ + NADH + Trans-Dodec-2-enoyl-[acyl-carrier protein] → Dodecanoyl-ACP (n-C12:0ACP) + NAD+ in the cytosol. Enoyl-[acyl-carrier-protein] reductase (NADH) (n-C12:0) (EC 2.3.1.-), encoded by WP_012230475.1 or WP_012231185.1.
- Dodecanoyl-ACP (n-C12:0ACP) + H+ + Malonyl-[acyl-carrier protein] → 3-Oxotetradecanoyl-[acyl-carrier protein] + Acyl carrier protein + CO2 in the cytosol. 3-oxoacyl-[acyl-carrier-protein] synthase (n-C14:0) (EC 2.3.1.86), encoded by WP_012230476.1 or WP_012231343.1 or WP_012231855.1.
- 3-Oxotetradecanoyl-[acyl-carrier protein] + H+ + NADPH ⇌ (R)-3-Hydroxytetradecanoyl-[acyl-carrier protein] + NADP+ in the cytosol. 3-oxoacyl-[acyl-carrier-protein] reductase (n-C14:0) (EC 2.3.1.86), encoded by WP_012231340.1 or WP_038473425.1.
- (R)-3-Hydroxytetradecanoyl-[acyl-carrier protein] → H2O + Trans-Tetradec-2-enoyl-[acyl-carrier protein] in the cytosol. 3-hydroxyacyl-[acyl-carrier-protein] dehydratase (n-C14:0) (EC 4.2.1.59), encoded by WP_012230477.1 or WP_012231508.1.
- H+ + NADH + Trans-Tetradec-2-enoyl-[acyl-carrier protein] → Myristoyl-ACP (n-C14:0ACP) + NAD+ in the cytosol. Enoyl-[acyl-carrier-protein] reductase (NADH) (n-C14:0) (EC 2.3.1.-), encoded by WP_012230475.1 or WP_012231185.1.
- H+ + Malonyl-[acyl-carrier protein] + Myristoyl-ACP (n-C14:0ACP) → 3-Oxohexadecanoyl-[acyl-carrier protein] + Acyl carrier protein + CO2 in the cytosol. 3-oxoacyl-[acyl-carrier-protein] synthase (n-C16:0) (EC 2.3.1.86), encoded by WP_012230476.1 or WP_012231343.1 or WP_012231855.1.
- 3-Oxohexadecanoyl-[acyl-carrier protein] + H+ + NADPH ⇌ R-3-hydroxypalmitoyl-[acyl-carrier protein] + NADP+ in the cytosol. 3-oxoacyl-[acyl-carrier-protein] reductase (n-C16:0) (EC 2.3.1.86), encoded by WP_012231340.1 or WP_038473425.1.
- R-3-hydroxypalmitoyl-[acyl-carrier protein] → H2O + Trans-Hexadec-2-enoyl-[acyl-carrier protein] in the cytosol. 3-hydroxyacyl-[acyl-carrier-protein] dehydratase (n-C16:0) (EC 4.2.1.59), encoded by WP_012230477.1 or WP_012231508.1.
- H+ + NADH + Trans-Hexadec-2-enoyl-[acyl-carrier protein] → NAD+ + Palmitoyl-ACP (n-C16:0ACP) in the cytosol. Enoyl-[acyl-carrier-protein] reductase (NADH) (n-C16:0) (EC 1.3.1.9), encoded by WP_012230475.1 or WP_012231185.1.
- H+ + Malonyl-[acyl-carrier protein] + Palmitoyl-ACP (n-C16:0ACP) → 3-Oxooctadecanoyl-[acyl-carrier protein] + Acyl carrier protein + CO2 in the cytosol. 3-oxoacyl-[acyl-carrier-protein] synthase (n-C18:0) (EC 2.3.1.41), encoded by WP_012230476.1 or WP_012231343.1 or WP_012231855.1.
- 3-Oxooctadecanoyl-[acyl-carrier protein] + H+ + NADPH ⇌ (R)-3-Hydroxyoctadecanoyl-[acyl-carrier protein] + NADP+ in the cytosol. 3-oxoacyl-[acyl-carrier-protein] reductase (n-C18:0) (EC 1.1.1.100), encoded by WP_012231340.1 or WP_038473425.1.
- (R)-3-Hydroxyoctadecanoyl-[acyl-carrier protein] → H2O + Trans-octadec-2-enoyl-[acyl-carrier protein] in the cytosol. 3-hydroxyacyl-[acyl-carrier-protein] dehydratase (n-C18:0) (EC 4.2.1.61), encoded by WP_012230477.1 or WP_012231508.1.
- H+ + NADH + Trans-octadec-2-enoyl-[acyl-carrier protein] → NAD+ + Octadecanoyl-ACP (n-C18:0ACP) in the cytosol. Enoyl-[acyl-carrier-protein] reductase (NADH) (n-C18:0) (EC 1.3.1.9), encoded by WP_012230475.1 or WP_012231185.1.
- H+ + NADPH + Trans-octadec-2-enoyl-[acyl-carrier protein] → NADP+ + Octadecanoyl-ACP (n-C18:0ACP) in the cytosol. Enoyl-[acyl-carrier-protein] reductase (NADPH) (n-C18:0) (EC 1.3.1.10), encoded by WP_012230475.1 or WP_012231185.1.
- Acyl carrier protein + ATP + Tetradecanoate (n-C14:0) → AMP + Myristoyl-ACP (n-C14:0ACP) + Diphosphate in the cytosol. Acyl-[acyl-carrier-protein] synthetase (n-C14:0) (EC 6.2.1.20), no gene assigned.
- Acyl carrier protein + ATP + Tetradecenoate (n-C14:1) → AMP + Diphosphate + Cis-tetradec-7-enoyl-[acyl-carrier protein] (n-C14:1) in the cytosol. Acyl-[acyl-carrier-protein] synthetase  (n-C14:1) (EC 6.2.1.20), no gene assigned.
- H+ + Malonyl-[acyl-carrier protein] + Cis-tetradec-7-enoyl-[acyl-carrier protein] (n-C14:1) → 3-oxo-cis-palm-9-eoyl-[acyl-carrier protein] + Acyl carrier protein + CO2 in the cytosol. 3-oxoacyl-[acyl-carrier-protein] synthase (n-C16:1) (EC 2.3.1.41), encoded by WP_012230476.1 or WP_012231343.1 or WP_012231855.1.
- 3-oxo-cis-palm-9-eoyl-[acyl-carrier protein] + H+ + NADPH → (R)-3-hydroxy-cis-palm-9-eoyl-[acyl-carrier protein] + NADP+ in the cytosol. 3-oxoacyl-[acyl-carrier-protein] reductase (n-C16:1) (EC 1.1.1.100), encoded by WP_012231340.1 or WP_038473425.1.
- (R)-3-hydroxy-cis-palm-9-eoyl-[acyl-carrier protein] → H2O + Trans-3-cis-9-palmitoleoyl-[acyl-carrier protein] in the cytosol. 3-hydroxyacyl-[acyl-carrier-protein] dehydratase (n-C16:1) (EC 4.2.1.61), encoded by WP_012230477.1 or WP_012231508.1.
- H+ + NADH + Trans-3-cis-9-palmitoleoyl-[acyl-carrier protein] → Cis-hexadec-9-enoyl-[acyl-carrier protein] (n-C16:1) + NAD+ in the cytosol. Enoyl-[acyl-carrier-protein] reductase (NADH) (n-C16:1) (EC 1.3.1.9), encoded by WP_012230475.1 or WP_012231185.1.
- H+ + Cis-hexadec-9-enoyl-[acyl-carrier protein] (n-C16:1) + Malonyl-[acyl-carrier protein] → 3-oxo-cis-vacc-11-enoyl-[acyl-carrier protein] + Acyl carrier protein + CO2 in the cytosol. 3-oxoacyl-[acyl-carrier-protein] synthase (n-C18:1) (EC 2.3.1.179), encoded by WP_012230476.1 or WP_012231343.1 or WP_012231855.1.
- 3-oxo-cis-vacc-11-enoyl-[acyl-carrier protein] + H+ + NADPH → (R)-3-hydroxy-cis-vacc-11-enoyl-[acyl-carrier protein] + NADP+ in the cytosol. 3-oxoacyl-[acyl-carrier-protein] reductase (n-C18:1) (EC 1.1.1.100), encoded by WP_012231340.1 or WP_038473425.1.
- (R)-3-hydroxy-cis-vacc-11-enoyl-[acyl-carrier protein] → H2O + Trans-3-cis-11-vacceoyl-[acyl-carrier protein] in the cytosol. 3-hydroxyacyl-[acyl-carrier-protein] dehydratase (n-C18:1) (EC 4.2.1.61), encoded by WP_012230477.1 or WP_012231508.1.
- H+ + NADH + Trans-3-cis-11-vacceoyl-[acyl-carrier protein] → NAD+ + Cis-octadec-11-enoyl-[acyl-carrier protein] (n-C18:1) in the cytosol. Enoyl-[acyl-carrier-protein] reductase (NADH) (n-C18:1) (EC 1.3.1.9), encoded by WP_012230475.1 or WP_012231185.1.
- H+ + NADPH + Trans-3-cis-11-vacceoyl-[acyl-carrier protein] → NADP+ + Cis-octadec-11-enoyl-[acyl-carrier protein] (n-C18:1) in the cytosol. Enoyl-[acyl-carrier-protein] reductase (NADPH) (n-C18:1) (EC 1.3.1.10), encoded by WP_012230475.1 or WP_012231185.1.
- Acyl carrier protein + ATP + Dodecanoate (n-C12:0) → AMP + Dodecanoyl-ACP (n-C12:0ACP) + Diphosphate in the cytosol. Acyl-[acyl-carrier-protein] synthetase  (n-C12:0) (EC 6.2.1.), no gene assigned.
- H+ + NADPH + Trans-3-cis-9-palmitoleoyl-[acyl-carrier protein] → Cis-hexadec-9-enoyl-[acyl-carrier protein] (n-C16:1) + NADP+ in the cytosol. Enoyl-[acyl-carrier-protein] reductase (NADPH) (n-C16:1) (EC 1.3.1.10), encoded by WP_012230475.1 or WP_012231185.1.
- H+ + NADPH + Trans-Hexadec-2-enoyl-[acyl-carrier protein] → NADP+ + Palmitoyl-ACP (n-C16:0ACP) in the cytosol. Enoyl-[acyl-carrier-protein] reductase (NADPH) (n-C16:0) (EC 1.3.1.10), encoded by WP_012230475.1 or WP_012231185.1.
- H+ + NADPH + Trans-Tetradec-2-enoyl-[acyl-carrier protein] → Myristoyl-ACP (n-C14:0ACP) + NADP+ in the cytosol. Enoyl-[acyl-carrier-protein] reductase (NADPH) (n-C14:0) (EC 2.3.1.86), encoded by WP_012230475.1 or WP_012231185.1.
- H+ + NADPH + Trans-Dodec-2-enoyl-[acyl-carrier protein] → Dodecanoyl-ACP (n-C12:0ACP) + NADP+ in the cytosol. Enoyl-[acyl-carrier-protein] reductase (NADPH) (n-C12:0) (EC 2.3.1.86), encoded by WP_012230475.1 or WP_012231185.1.
- H+ + NADPH + Trans-Dec-2-enoyl-[acyl-carrier protein] → Decanoyl-ACP (n-C10:0ACP) + NADP+ in the cytosol. Enoyl-[acyl-carrier-protein] reductase (NADPH) (n-C10:0) (EC 2.3.1.86), encoded by WP_012230475.1 or WP_012231185.1.
- Trans-Dec-2-enoyl-[acyl-carrier protein] ⇌ Cis-dec-3-enoyl-[acyl-carrier protein] (n-C10:1) in the cytosol. Trans-2-decenoyl-ACP isomerase, encoded by WP_012230477.1 or WP_012231508.1.
- Cis-dec-3-enoyl-[acyl-carrier protein] (n-C10:1) + H+ + Malonyl-[acyl-carrier protein] → 3-oxo-cis-dodec-5-enoyl-[acyl-carrier protein] + Acyl carrier protein + CO2 in the cytosol. 3-oxoacyl-[acyl-carrier-protein] synthase (n-C12:1) (EC 2.3.1.41), encoded by WP_012230476.1 or WP_012231343.1 or WP_012231855.1.
- 3-oxo-cis-dodec-5-enoyl-[acyl-carrier protein] + H+ + NADPH → (R)-3-hydroxy-cis-dodec-5-enoyl-[acyl-carrier protein] + NADP+ in the cytosol. 3-oxoacyl-[acyl-carrier-protein] reductase (n-C12:1) (EC 1.1.1.100), encoded by WP_012231340.1 or WP_038473425.1.
- (R)-3-hydroxy-cis-dodec-5-enoyl-[acyl-carrier protein] → H2O + Trans-3-cis-5-dodecenoyl-[acyl-carrier protein] in the cytosol. 3-hydroxyacyl-[acyl-carrier-protein] dehydratase (n-C12:1) (EC 4.2.1.61), encoded by WP_012230477.1 or WP_012231508.1.
- H+ + NADH + Trans-3-cis-5-dodecenoyl-[acyl-carrier protein] → Cis-dodec-5-enoyl-[acyl-carrier protein] (n-C12:1) + NAD+ in the cytosol. Enoyl-[acyl-carrier-protein] reductase (NADH) (n-C12:1) (EC 1.3.1.9), encoded by WP_012230475.1 or WP_012231185.1.
- Cis-dodec-5-enoyl-[acyl-carrier protein] (n-C12:1) + H+ + Malonyl-[acyl-carrier protein] → 3-oxo-cis-myristol-7-eoyl-[acyl-carrier protein] + Acyl carrier protein + CO2 in the cytosol. 3-oxoacyl-[acyl-carrier-protein] synthase (n-C14:1) (EC 2.3.1.41), encoded by WP_012230476.1 or WP_012231343.1 or WP_012231855.1.
- 3-oxo-cis-myristol-7-eoyl-[acyl-carrier protein] + H+ + NADPH → (R)-3-hydroxy-cis-myristol-7-eoyl-[acyl-carrier protein] + NADP+ in the cytosol. 3-oxoacyl-[acyl-carrier-protein] reductase (n-C14:1) (EC 1.1.1.100), encoded by WP_012231340.1 or WP_038473425.1.
- (R)-3-hydroxy-cis-myristol-7-eoyl-[acyl-carrier protein] → H2O + Trans-3-cis-7-myristoleoyl-[acyl-carrier protein] in the cytosol. 3-hydroxyacyl-[acyl-carrier-protein] dehydratase (n-C14:1) (EC 4.2.1.61), encoded by WP_012230477.1 or WP_012231508.1.
- H+ + NADH + Trans-3-cis-7-myristoleoyl-[acyl-carrier protein] → NAD+ + Cis-tetradec-7-enoyl-[acyl-carrier protein] (n-C14:1) in the cytosol. Enoyl-[acyl-carrier-protein] reductase (NADH) (n-C14:1) (EC 1.3.1.9), encoded by WP_012230475.1 or WP_012231185.1.
- H+ + NADPH + Trans-3-cis-7-myristoleoyl-[acyl-carrier protein] → NADP+ + Cis-tetradec-7-enoyl-[acyl-carrier protein] (n-C14:1) in the cytosol. Enoyl-[acyl-carrier-protein] reductase (NADPH) (n-C14:1) (EC 1.3.1.10), encoded by WP_012230475.1 or WP_012231185.1.
- H+ + NADPH + Trans-3-cis-5-dodecenoyl-[acyl-carrier protein] → Cis-dodec-5-enoyl-[acyl-carrier protein] (n-C12:1) + NADP+ in the cytosol. Enoyl-[acyl-carrier-protein] reductase (NADPH) (n-C12:1) (EC 1.3.1.10), encoded by WP_012230475.1 or WP_012231185.1.
- H+ + NADPH + Trans-Oct-2-enoyl-[acyl-carrier protein] → NADP+ + Octanoyl-ACP (n-C8:0ACP) in the cytosol. Enoyl-[acyl-carrier-protein] reductase (NADPH) (n-C8:0) (EC 2.3.1.86), encoded by WP_012230475.1 or WP_012231185.1.
- H+ + NADPH + Trans-Hex-2-enoyl-[acyl-carrier protein] → Hexanoyl-ACP (n-C6:0ACP) + NADP+ in the cytosol. Enoyl-[acyl-carrier-protein] reductase (NADPH) (n-C6:0) (EC 2.3.1.86), encoded by WP_012230475.1 or WP_012231185.1.
- But-2-enoyl-[acyl-carrier protein] + H+ + NADPH → Butyryl-ACP (n-C4:0ACP) + NADP+ in the cytosol. Enoyl-[acyl-carrier-protein] reductase (NADPH) (n-C4:0) (EC 2.3.1.86), encoded by WP_012230475.1 or WP_012231185.1.
- 2 D-Alanine + ATP ⇌ ADP + D-Alanyl-D-alanine + H+ + Phosphate in the cytosol. D-alanine-D-alanine ligase (reversible) (EC 6.3.2.4), encoded by WP_012232053.1.
- D-Alanyl-D-alanine + ATP + UDP-N-acetylmuramoyl-L-alanyl-D-gamma-glutamyl-meso-2,6-diaminopimelate → ADP + H+ + Phosphate + UDP-N-acetylmuramoyl-L-alanyl-D-glutamyl-meso-2,6-diaminopimeloyl-D-alanyl-D-alanine in the cytosol. UDP-N-acetylmuramoyl-L-alanyl-D-glutamyl-meso-2,6-diaminopimeloyl-D-alanyl-D-alanine synthetase (EC 6.3.2.10), encoded by WP_012232060.1.
- Undecaprenyl phosphate + UDP-N-acetylmuramoyl-L-alanyl-D-glutamyl-meso-2,6-diaminopimeloyl-D-alanyl-D-alanine → Undecaprenyl-diphospho-N-acetylmuramoyl-L-alanyl-D-glutamyl-meso-2,6-diaminopimeloyl-D-alanyl-D-alanine + UMP in the cytosol. Phospho-N-acetylmuramoyl-pentapeptide-transferase (meso-2,6-diaminopimelate) (EC 2.7.8.13), encoded by WP_012232059.1.
- UDP-N-acetyl-D-glucosamine + Undecaprenyl-diphospho-N-acetylmuramoyl-L-alanyl-D-glutamyl-meso-2,6-diaminopimeloyl-D-alanyl-D-alanine → H+ + Undecaprenyl-diphospho-N-acetylmuramoyl-(N-acetylglucosamine)-L-ala-D-glu-meso-2,6-diaminopimeloyl-D-ala-D-ala + UDP in the cytosol. UDP-N-acetylglucosamine-N-acetylmuramyl-(pentapeptide)pyrophosphoryl-undecaprenol N-acetylglucosamine transferase (EC 2.4.1.227), encoded by WP_012232056.1.
- Undecaprenyl-diphospho-N-acetylmuramoyl-(N-acetylglucosamine)-L-ala-D-glu-meso-2,6-diaminopimeloyl-D-ala-D-ala [cytosol] ⇌ Undecaprenyl-diphospho-N-acetylmuramoyl-(N-acetylglucosamine)-L-ala-D-glu-meso-2,6-diaminopimeloyl-D-ala-D-ala [extracellular space]. PBP substrate translocator, no gene assigned.
- Ethanolamine → Acetaldehyde + Ammonium in the cytosol. Ethanolamine ammonia-lyase (EC 4.3.1.7), no gene assigned.
- ATP [cytosol] + CoA [cytosol] + H+ [periplasm] + Tetradecenoate (n-C14:1) [periplasm] → AMP [cytosol] + H+ [cytosol] + Diphosphate [cytosol] + Tetradecenoyl-CoA (n-C14:1CoA) [cytosol]. Fatty-acid-CoA ligase (tetradecenoate transport via vectoral Co-A coupling), no gene assigned.
- H2O + Tetradecenoyl-CoA (n-C14:1CoA) → CoA + H+ + Tetradecenoate (n-C14:1) in the cytosol. Fatty-acid-CoA thioesterase (tetradecenoate), no gene assigned.
- ATP [cytosol] + CoA [cytosol] + H+ [periplasm] + Hexadecenoate (n-C16:1) [periplasm] → AMP [cytosol] + H+ [cytosol] + Hexadecenoyl-CoA (n-C16:1CoA) [cytosol] + Diphosphate [cytosol]. Fatty-acid-CoA ligase (hexadecenoate transport via vectoral Co-A coupling), no gene assigned.
- H2O + Hexadecenoyl-CoA (n-C16:1CoA) → CoA + H+ + Hexadecenoate (n-C16:1) in the cytosol. Fatty-acid-CoA thioesterase (hexadecenoate), no gene assigned.
- Acetyl-CoA + D-Glucosamine 1-phosphate → N-Acetyl-D-glucosamine 1-phosphate + CoA + H+ in the cytosol. Glucosamine-1-phosphate N-acetyltransferase (EC 2.3.1.157), encoded by WP_012231910.1.
- N-Acetyl-D-glucosamine 1-phosphate + H+ + UTP → Diphosphate + UDP-N-acetyl-D-glucosamine in the cytosol. UDP-N-acetylglucosamine diphosphorylase (EC 2.7.7.23), encoded by WP_012231910.1.
- Phosphoenolpyruvate + UDP-N-acetyl-D-glucosamine → Phosphate + UDP-N-acetyl-3-O-(1-carboxyvinyl)-D-glucosamine in the cytosol. UDP-N-acetylglucosamine 1-carboxyvinyltransferase (EC 2.5.1.7), encoded by WP_012232315.1.
- H+ + NADPH + UDP-N-acetyl-3-O-(1-carboxyvinyl)-D-glucosamine → NADP+ + UDP-N-acetylmuramate in the cytosol. UDP-N-acetylenolpyruvoylglucosamine reductase (EC 1.3.1.98), encoded by WP_038474629.1.
- L-Alanine + ATP + UDP-N-acetylmuramate → ADP + H+ + Phosphate + UDP-N-acetylmuramoyl-L-alanine in the cytosol. UDP-N-acetylmuramoyl-L-alanine synthetase (EC 6.3.2.8), encoded by WP_012232055.1.
- ATP + D-Glutamate + UDP-N-acetylmuramoyl-L-alanine → ADP + H+ + Phosphate + UDP-N-acetylmuramoyl-L-alanyl-D-glutamate in the cytosol. UDP-N-acetylmuramoyl-L-alanyl-D-glutamate synthetase (EC 6.3.2.9), encoded by WP_012232058.1.
- Meso-2,6-Diaminoheptanedioate + ATP + UDP-N-acetylmuramoyl-L-alanyl-D-glutamate → ADP + H+ + Phosphate + UDP-N-acetylmuramoyl-L-alanyl-D-gamma-glutamyl-meso-2,6-diaminopimelate in the cytosol. UDP-N-acetylmuramoyl-L-alanyl-D-glutamyl-meso-2,6-diaminopimelate synthetase (EC 6.3.2.13), encoded by WP_012232061.1.
- D-Glucose 1-phosphate + H+ + UTP → Diphosphate + UDPglucose in the cytosol. UTP-glucose-1-phosphate uridylyltransferase (irreversible) (EC 2.7.7.9), encoded by WP_038473193.1.
- D-Fructose 6-phosphate + L-Glutamine → D-Glucosamine 6-phosphate + L-Glutamate in the cytosol. Glutamine-fructose-6-phosphate transaminase (EC 2.6.1.16), encoded by WP_012231909.1.
- D-Glucosamine 1-phosphate ⇌ D-Glucosamine 6-phosphate in the cytosol. Phosphoglucosamine mutase (EC 5.4.2.10), encoded by WP_012232423.1.
- D-Glutamate ⇌ L-Glutamate in the cytosol. Glutamate racemase (EC 5.1.1.3), encoded by WP_012231732.1.
- H2O + Two disacharide linked murein units, pentapeptide crosslinked tetrapeptide (A2pm->D-ala) (middle of chain) → D-Alanine + Two disacharide linked murein units, tetrapeptide corsslinked tetrapeptide (A2pm->D-ala) (middle of chain) in the extracellular space. Murein D,D-carboxypeptidase (murein5px4p) (periplasm) (EC 3.4.16.4), encoded by WP_012231488.1.
- H2O + Three disacharide linked murein units (pentapeptide crosslinked tetrapeptide (A2pm->D-ala) tetrapeptide corsslinked tetrapeptide (A2pm->D-ala)) (middle of chain) → D-Alanine + Three disacharide linked murein units (tetrapeptide crosslinked tetrapeptide (A2pm->D-ala) & tetrapeptide corsslinked tetrapeptide (A2pm->D-ala)) (middle of chain) in the extracellular space. Murein D,D-carboxypeptidase (murein5px4px4p) (periplasm) (EC 3.4.16.4), encoded by WP_012231488.1.
- H2O + Two linked disacharide pentapeptide murein units (uncrosslinked, middle of chain) → D-Alanine + Two linked disacharide pentapeptide and tetrapeptide murein units (uncrosslinked, middle of chain) in the extracellular space. Murein D,D-carboxypeptidase (murein5p5p) (periplasm) (EC 3.4.16.4), encoded by WP_012231488.1.
- H2O + Two linked disacharide pentapeptide and tetrapeptide murein units (uncrosslinked, middle of chain) → D-Alanine + Two linked disacharide tetrapeptide murein units (uncrosslinked, middle of chain) in the extracellular space. Murein D,D-carboxypeptidase (murein5p4p) (periplasm) (EC 3.4.16.4), encoded by WP_012231488.1.
- H2O + Two linked disacharide pentapeptide and tripeptide murein units (uncrosslinked, middle of chain) → D-Alanine + Two linked disacharide tetrapeptide and tripeptide murein units (uncrosslinked, middle of chain) in the extracellular space. Murein D,D-carboxypeptidase (murein5p3p) (periplasm) (EC 3.4.16.4), encoded by WP_012231488.1.
- H2O + 1D-myo-Inositol 1-phosphate → Myo-Inositol + Phosphate in the cytosol. Myo-inositol 1-phosphatase (EC 3.1.3.25), encoded by WP_012232456.1.
- H2O + Undecaprenyl diphosphate → H+ + Phosphate + Undecaprenyl phosphate in the cytosol. Undecaprenyl-diphosphatase, encoded by WP_012231338.1.